Clusters of the STRING functional association network
Organism: Phaseolus vulgaris
Each line gives the genes, then the name.

V7AGZ7_PHAVU, V7AJU7_PHAVU, V7APC4_PHAVU, V7ARE4_PHAVU, V7ATE0_PHAVU, V7BZ84_PHAVU, V7BZG3_PHAVU, V7C7Y3_PHAVU, V7CJP3_PHAVU, V7CRJ9_PHAVU, V7CS64_PHAVU, V7CVX6_PHAVU, V7CWR8_PHAVU, V7CZE9_PHAVU -> Mixed, incl. Protein of unknown function DUF3511, and Root cap
V7AGZ7_PHAVU, V7AJU7_PHAVU, V7ARE4_PHAVU, V7ATE0_PHAVU, V7CJP3_PHAVU, V7CRJ9_PHAVU, V7CVX6_PHAVU, V7CZE9_PHAVU -> Mixed, incl. Root cap, and Protein of unknown function DUF3511
V7AE98_PHAVU, V7AEF3_PHAVU, V7AF64_PHAVU, V7AG11_PHAVU, V7AKR9_PHAVU, V7ALD9_PHAVU, V7AMB9_PHAVU, V7AN35_PHAVU, V7ANC0_PHAVU, V7AR18_PHAVU, V7AWC4_PHAVU, V7AXH9_PHAVU, V7B0E0_PHAVU, V7B7B3_PHAVU, MOCS3, V7BA87_PHAVU, V7BBJ4_PHAVU, V7BL67_PHAVU, V7BXL8_PHAVU, V7C4F4_PHAVU, V7CFP8_PHAVU, V7CN58_PHAVU, V7CRD2_PHAVU, V7CSC4_PHAVU, V7CUN2_PHAVU, V7CX82_PHAVU, V7CXV8_PHAVU -> tRNA wobble uridine modification, and Peptidyl-diphthamide metabolic process
V7AF64_PHAVU, V7ALD9_PHAVU, V7AMB9_PHAVU, V7AN35_PHAVU, V7ANC0_PHAVU, V7AR18_PHAVU, V7AWC4_PHAVU, V7AXH9_PHAVU, V7B0E0_PHAVU, V7B7B3_PHAVU, MOCS3, V7BA87_PHAVU, V7BBJ4_PHAVU, V7CRD2_PHAVU, V7CSC4_PHAVU, V7CXV8_PHAVU -> tRNA wobble uridine modification
V7APC4_PHAVU, V7BZ84_PHAVU, V7BZG3_PHAVU, V7C7Y3_PHAVU, V7CS64_PHAVU, V7CWR8_PHAVU -> Mixed, incl. Protein of unknown function DUF3511, and Putative S-adenosyl-L-methionine-dependent methyltransferase
V7BH29_PHAVU, V7BIS4_PHAVU, V7BNI8_PHAVU, V7CNJ8_PHAVU, V7CP23_PHAVU -> Mixed, incl. Protein MIZU-KUSSEI 1-like, plant, and Protein EXORDIUM-like
V7AJ82_PHAVU, V7ATH1_PHAVU, V7BMX7_PHAVU, V7BNN4_PHAVU, V7C5Q6_PHAVU, V7CSY9_PHAVU, V7CWT2_PHAVU -> Mixed, incl. GAGA binding protein-like family, and RPM1-interacting protein 4/NOI4
V7ALD9_PHAVU, V7AMB9_PHAVU, V7AWC4_PHAVU, V7B0E0_PHAVU, V7B7B3_PHAVU, V7BA87_PHAVU, V7BBJ4_PHAVU -> Elongator holoenzyme complex
V7AQF5_PHAVU, V7B559_PHAVU, V7BFM1_PHAVU, V7C4U5_PHAVU, V7CEN0_PHAVU, V7CF03_PHAVU -> Asymmetric cell division, and Positive regulation of cell wall organization or biogenesis
V7AE10_PHAVU, V7AEQ8_PHAVU, V7AGX7_PHAVU, V7AH12_PHAVU, V7AH45_PHAVU, V7AI22_PHAVU, V7AIN3_PHAVU, V7AJ49_PHAVU, V7AK37_PHAVU, V7AKX0_PHAVU, V7AQI8_PHAVU, V7AR70_PHAVU, V7AWU6_PHAVU, V7B005_PHAVU, V7B361_PHAVU, V7B4Y1_PHAVU, V7B894_PHAVU, V7BFG2_PHAVU, V7BHF1_PHAVU, V7BIE5_PHAVU, V7BJE0_PHAVU, V7BKG0_PHAVU, V7BP97_PHAVU, V7BQ06_PHAVU, V7BTB8_PHAVU, V7BUX5_PHAVU, V7BXH9_PHAVU, V7C0A5_PHAVU, V7C1J8_PHAVU, V7C4M6_PHAVU, V7C7C6_PHAVU, V7C7Z5_PHAVU, V7C817_PHAVU, V7CFP1_PHAVU, V7CKN3_PHAVU, V7CLN4_PHAVU, V7CN32_PHAVU, V7CPE2_PHAVU, V7CT47_PHAVU, V7CUG7_PHAVU, V7CZY9_PHAVU -> Mixed, incl. Flowering-promoting factor 1, and Formation of anatomical boundary
V7AEQ8_PHAVU, V7AGX7_PHAVU, V7AH12_PHAVU, V7AH45_PHAVU, V7AI22_PHAVU, V7AK37_PHAVU, V7AKX0_PHAVU, V7AQI8_PHAVU, V7AR70_PHAVU, V7AWU6_PHAVU, V7B005_PHAVU, V7B361_PHAVU, V7B4Y1_PHAVU, V7B894_PHAVU, V7BFG2_PHAVU, V7BHF1_PHAVU, V7BIE5_PHAVU, V7BJE0_PHAVU, V7BKG0_PHAVU, V7BP97_PHAVU, V7BQ06_PHAVU, V7BTB8_PHAVU, V7BUX5_PHAVU, V7BXH9_PHAVU, V7C4M6_PHAVU, V7C817_PHAVU, V7CFP1_PHAVU, V7CKN3_PHAVU, V7CLN4_PHAVU, V7CN32_PHAVU, V7CPE2_PHAVU, V7CT47_PHAVU, V7CUG7_PHAVU -> Mixed, incl. Flowering-promoting factor 1, and Formation of anatomical boundary
V7AEQ8_PHAVU, V7AH12_PHAVU, V7AH45_PHAVU, V7AI22_PHAVU, V7AK37_PHAVU, V7AKX0_PHAVU, V7AWU6_PHAVU, V7B005_PHAVU, V7B361_PHAVU, V7B894_PHAVU, V7BFG2_PHAVU, V7BHF1_PHAVU, V7BIE5_PHAVU, V7BJE0_PHAVU, V7BKG0_PHAVU, V7BP97_PHAVU, V7BQ06_PHAVU, V7BTB8_PHAVU, V7BUX5_PHAVU, V7BXH9_PHAVU, V7C817_PHAVU, V7CFP1_PHAVU, V7CKN3_PHAVU, V7CLN4_PHAVU, V7CPE2_PHAVU, V7CT47_PHAVU, V7CUG7_PHAVU -> Mixed, incl. Flowering-promoting factor 1, and Formation of anatomical boundary
V7AEQ8_PHAVU, V7AH12_PHAVU, V7AH45_PHAVU, V7AI22_PHAVU, V7AK37_PHAVU, V7AKX0_PHAVU, V7AWU6_PHAVU, V7B005_PHAVU, V7B361_PHAVU, V7B894_PHAVU, V7BIE5_PHAVU, V7BJE0_PHAVU, V7BKG0_PHAVU, V7BP97_PHAVU, V7BTB8_PHAVU, V7BUX5_PHAVU, V7BXH9_PHAVU, V7CLN4_PHAVU, V7CPE2_PHAVU, V7CT47_PHAVU, V7CUG7_PHAVU -> Mixed, incl. Flowering-promoting factor 1, and Formation of anatomical boundary
V7AH12_PHAVU, V7AH45_PHAVU, V7AI22_PHAVU, V7AK37_PHAVU, V7AWU6_PHAVU, V7B894_PHAVU, V7BJE0_PHAVU, V7BKG0_PHAVU, V7BP97_PHAVU, V7BXH9_PHAVU, V7CT47_PHAVU -> Mixed, incl. Flowering-promoting factor 1, and Formation of anatomical boundary
V7AH12_PHAVU, V7AH45_PHAVU, V7AWU6_PHAVU, V7B894_PHAVU, V7BJE0_PHAVU, V7BKG0_PHAVU -> Mixed, incl. Flowering-promoting factor 1, and Formation of anatomical boundary
V7AI22_PHAVU, V7AK37_PHAVU, V7BP97_PHAVU, V7BXH9_PHAVU, V7CT47_PHAVU -> Formation of anatomical boundary, and Flowering-promoting factor 1
V7AKX0_PHAVU, V7B005_PHAVU, V7B361_PHAVU, V7BIE5_PHAVU, V7BTB8_PHAVU, V7BUX5_PHAVU, V7CPE2_PHAVU, V7CUG7_PHAVU -> Mixed, incl. Flowering-promoting factor 1, and Gas transport
V7BFG2_PHAVU, V7BHF1_PHAVU, V7BQ06_PHAVU, V7C817_PHAVU, V7CFP1_PHAVU, V7CKN3_PHAVU -> Mixed, incl. Etioplast, and Flowering-promoting factor 1
V7AE10_PHAVU, V7AIN3_PHAVU, V7C1J8_PHAVU, V7C7C6_PHAVU, V7C7Z5_PHAVU, V7CZY9_PHAVU -> Mixed, incl. AWPM-19-like, and Protein MIZU-KUSSEI 1-like, plant
V7ATN8_PHAVU, V7B0V8_PHAVU, V7C094_PHAVU, V7C5E7_PHAVU, V7CGE6_PHAVU -> Mixed, incl. KIX domain, and BTB/POZ domain-containing protein
V7B8Q4_PHAVU, V7BF12_PHAVU, V7C8E1_PHAVU, V7C9J6_PHAVU, V7CSE6_PHAVU -> Mixed, incl. Auxin binding, and Glycosyl hydrolases family 28
V7B809_PHAVU, V7BC49_PHAVU, V7BC69_PHAVU, V7BKZ9_PHAVU, V7BZB2_PHAVU, V7C945_PHAVU, V7CED5_PHAVU, V7CQI2_PHAVU -> Mixed, incl. NAC domain-containing protein SOG1-like, and Cystatin domain
V7AD02_PHAVU, V7ADM9_PHAVU, V7BGK2_PHAVU, V7BLQ5_PHAVU, V7CEB3_PHAVU -> Mixed, incl. Uncharacterized GPI-anchored protein At1g61900-lke, and Protein PSK SIMULATOR
V7AN35_PHAVU, V7AXH9_PHAVU, MOCS3, V7CSC4_PHAVU, V7CXV8_PHAVU -> tRNA thio-modification
V7ADM4_PHAVU, V7AII0_PHAVU, V7APQ1_PHAVU, V7APU4_PHAVU, V7AQC9_PHAVU, V7ARK2_PHAVU, V7AS21_PHAVU, V7AS51_PHAVU, V7ASU7_PHAVU, V7ASW2_PHAVU, V7AT52_PHAVU, V7AT81_PHAVU, V7AU95_PHAVU, V7AYF5_PHAVU, V7AZ86_PHAVU, V7B0I5_PHAVU, V7B5G9_PHAVU, V7BBJ5_PHAVU, V7BCG9_PHAVU, V7BCK3_PHAVU, V7BFK0_PHAVU, V7BJR9_PHAVU, V7BNE2_PHAVU, V7BR62_PHAVU, V7BSC5_PHAVU, V7BSH5_PHAVU, V7BT62_PHAVU, V7BUF5_PHAVU, V7BZV7_PHAVU, V7C7G7_PHAVU, V7C7V3_PHAVU, V7CBG9_PHAVU, V7CCB5_PHAVU, V7CCE3_PHAVU, V7CD42_PHAVU, V7CEB6_PHAVU, V7CG15_PHAVU, V7CGC6_PHAVU, V7CH16_PHAVU, V7CHX7_PHAVU, V7CIH7_PHAVU, V7CPG3_PHAVU, V7CQ36_PHAVU, V7CWC8_PHAVU, V7CYI8_PHAVU, V7D119_PHAVU -> Mixed, incl. Small auxin-up RNA, and Protein of unknown function (DUF1677)
V7ADM4_PHAVU, V7AII0_PHAVU, V7APU4_PHAVU, V7AQC9_PHAVU, V7ARK2_PHAVU, V7AS21_PHAVU, V7AS51_PHAVU, V7ASU7_PHAVU, V7AT52_PHAVU, V7AT81_PHAVU, V7AZ86_PHAVU, V7B0I5_PHAVU, V7BFK0_PHAVU, V7BT62_PHAVU, V7BUF5_PHAVU, V7BZV7_PHAVU, V7C7G7_PHAVU, V7C7V3_PHAVU, V7CCE3_PHAVU, V7CD42_PHAVU, V7CEB6_PHAVU, V7CG15_PHAVU, V7CGC6_PHAVU, V7CH16_PHAVU, V7CPG3_PHAVU, V7CQ36_PHAVU, V7CWC8_PHAVU, V7CYI8_PHAVU -> Mostly uncharacterized, incl. Protein of unknown function DUF936, plant, and Protein of unknown function (DUF1677)
V7ADM4_PHAVU, V7APU4_PHAVU, V7AQC9_PHAVU, V7AS51_PHAVU, V7AZ86_PHAVU, V7BFK0_PHAVU, V7BT62_PHAVU, V7BUF5_PHAVU, V7BZV7_PHAVU, V7C7G7_PHAVU, V7CEB6_PHAVU, V7CG15_PHAVU, V7CQ36_PHAVU, V7CYI8_PHAVU -> Mixed, incl. Alpha-Amylase Inhibitors (AAI), Lipid Transfer (LT) and Seed Storage (SS) Protein, and Root cap development
V7AQC9_PHAVU, V7AS51_PHAVU, V7CG15_PHAVU, V7CQ36_PHAVU, V7CYI8_PHAVU -> Mixed, incl. Alpha-Amylase Inhibitors (AAI), Lipid Transfer (LT) and Seed Storage (SS) Protein, and AUX/IAA protein
V7ADM4_PHAVU, V7APU4_PHAVU, V7AZ86_PHAVU, V7BFK0_PHAVU, V7BUF5_PHAVU, V7BZV7_PHAVU, V7CEB6_PHAVU -> Mixed, incl. Glycosyl transferase family 2, and Positive chemotaxis
V7AII0_PHAVU, V7ARK2_PHAVU, V7AS21_PHAVU, V7ASU7_PHAVU, V7AT52_PHAVU, V7AT81_PHAVU, V7B0I5_PHAVU, V7CCE3_PHAVU, V7CD42_PHAVU, V7CGC6_PHAVU, V7CH16_PHAVU, V7CPG3_PHAVU, V7CWC8_PHAVU -> Mixed, incl. Protein of unknown function DUF936, plant, and Protein of unknown function (DUF1677)
V7ARK2_PHAVU, V7AS21_PHAVU, V7CCE3_PHAVU, V7CD42_PHAVU, V7CWC8_PHAVU -> Mixed, incl. Positive regulation of cell wall organization or biogenesis, and Transcription factor AIB/MYC-like
V7AII0_PHAVU, V7AT52_PHAVU, V7B0I5_PHAVU, V7CGC6_PHAVU, V7CH16_PHAVU -> Protein of unknown function DUF936, plant, and Positive regulation of cell growth
V7ASW2_PHAVU, V7AU95_PHAVU, V7AYF5_PHAVU, V7B5G9_PHAVU, V7BBJ5_PHAVU, V7BCG9_PHAVU, V7BCK3_PHAVU, V7BJR9_PHAVU, V7BNE2_PHAVU, V7BR62_PHAVU, V7BSC5_PHAVU, V7BSH5_PHAVU, V7CCB5_PHAVU, V7CHX7_PHAVU, V7CIH7_PHAVU, V7D119_PHAVU -> Mostly uncharacterized, incl. Death-like domain superfamily, and Positive regulation of cell wall organization or biogenesis
V7ASW2_PHAVU, V7AU95_PHAVU, V7AYF5_PHAVU, V7BBJ5_PHAVU, V7BCG9_PHAVU, V7BNE2_PHAVU, V7BR62_PHAVU, V7BSC5_PHAVU, V7BSH5_PHAVU, V7CCB5_PHAVU -> Mixed, incl. Death-like domain superfamily, and Protein of unknown function (DUF1677)
V7ASW2_PHAVU, V7AU95_PHAVU, V7BCG9_PHAVU, V7BR62_PHAVU, V7CCB5_PHAVU -> Mixed, incl. Protein of unknown function (DUF1677), and Plant-type secondary cell wall biogenesis
V7B5G9_PHAVU, V7BCK3_PHAVU, V7BJR9_PHAVU, V7CHX7_PHAVU, V7CIH7_PHAVU, V7D119_PHAVU -> Mixed, incl. Zinc finger, C3HC4 type (RING finger), and Positive regulation of cell wall organization or biogenesis
V7AEF3_PHAVU, V7AG11_PHAVU, V7AKR9_PHAVU, V7BL67_PHAVU, V7BXL8_PHAVU, V7C4F4_PHAVU, V7CFP8_PHAVU, V7CN58_PHAVU, V7CUN2_PHAVU, V7CX82_PHAVU -> Peptidyl-diphthamide metabolic process
T2DLD9_PHAVU, T2DN02_PHAVU, V7AFF7_PHAVU, V7AKR1_PHAVU, V7AL83_PHAVU, V7AM86_PHAVU, V7AMI3_PHAVU, V7ANS0_PHAVU, V7AQB8_PHAVU, V7ARI1_PHAVU, V7AWB9_PHAVU, V7AX52_PHAVU, V7B3H7_PHAVU, V7B4C6_PHAVU, V7B4Z8_PHAVU, V7B6P1_PHAVU, V7B8N1_PHAVU, V7B9D9_PHAVU, V7BDF3_PHAVU, V7BDG2_PHAVU, V7BE50_PHAVU, V7BET0_PHAVU, V7BFB9_PHAVU, V7BGC5_PHAVU, V7BIR8_PHAVU, V7BJY2_PHAVU, V7BLF8_PHAVU, V7BM29_PHAVU, V7BMP7_PHAVU, V7BPY9_PHAVU, V7BRF2_PHAVU, V7BTY3_PHAVU, V7BV86_PHAVU, V7BVW4_PHAVU, V7BW51_PHAVU, V7BWG1_PHAVU, V7BXH7_PHAVU, V7C1T3_PHAVU, V7C5Z2_PHAVU, V7C8S6_PHAVU, V7CD10_PHAVU, V7CEF7_PHAVU, V7CG72_PHAVU, V7CHR1_PHAVU, V7CJ92_PHAVU, V7CJZ5_PHAVU, V7CLG6_PHAVU, V7CMR9_PHAVU, V7CPR2_PHAVU, V7CQ55_PHAVU, V7CSH3_PHAVU, V7CSJ3_PHAVU, V7CWH8_PHAVU, V7CWP7_PHAVU, V7CZ52_PHAVU -> Mixed, incl. Glycoprotein, and ALOG domain
T2DLD9_PHAVU, T2DN02_PHAVU, V7AFF7_PHAVU, V7AKR1_PHAVU, V7AL83_PHAVU, V7AM86_PHAVU, V7ANS0_PHAVU, V7AQB8_PHAVU, V7ARI1_PHAVU, V7AX52_PHAVU, V7B3H7_PHAVU, V7B4C6_PHAVU, V7B4Z8_PHAVU, V7B6P1_PHAVU, V7B8N1_PHAVU, V7B9D9_PHAVU, V7BDF3_PHAVU, V7BDG2_PHAVU, V7BE50_PHAVU, V7BET0_PHAVU, V7BFB9_PHAVU, V7BGC5_PHAVU, V7BIR8_PHAVU, V7BJY2_PHAVU, V7BLF8_PHAVU, V7BM29_PHAVU, V7BMP7_PHAVU, V7BPY9_PHAVU, V7BRF2_PHAVU, V7BTY3_PHAVU, V7BV86_PHAVU, V7BVW4_PHAVU, V7BW51_PHAVU, V7BXH7_PHAVU, V7C1T3_PHAVU, V7C5Z2_PHAVU, V7C8S6_PHAVU, V7CD10_PHAVU, V7CEF7_PHAVU, V7CHR1_PHAVU, V7CJZ5_PHAVU, V7CMR9_PHAVU, V7CPR2_PHAVU, V7CQ55_PHAVU, V7CSH3_PHAVU, V7CSJ3_PHAVU, V7CWH8_PHAVU, V7CWP7_PHAVU, V7CZ52_PHAVU -> Mixed, incl. ALOG domain, and Glycoprotein
T2DLD9_PHAVU, T2DN02_PHAVU, V7AFF7_PHAVU, V7AKR1_PHAVU, V7AL83_PHAVU, V7AM86_PHAVU, V7ANS0_PHAVU, V7AQB8_PHAVU, V7ARI1_PHAVU, V7B4C6_PHAVU, V7B6P1_PHAVU, V7B8N1_PHAVU, V7B9D9_PHAVU, V7BDF3_PHAVU, V7BDG2_PHAVU, V7BE50_PHAVU, V7BET0_PHAVU, V7BFB9_PHAVU, V7BGC5_PHAVU, V7BIR8_PHAVU, V7BJY2_PHAVU, V7BM29_PHAVU, V7BMP7_PHAVU, V7BPY9_PHAVU, V7BRF2_PHAVU, V7BTY3_PHAVU, V7BV86_PHAVU, V7BW51_PHAVU, V7BXH7_PHAVU, V7C1T3_PHAVU, V7C5Z2_PHAVU, V7C8S6_PHAVU, V7CD10_PHAVU, V7CEF7_PHAVU, V7CHR1_PHAVU, V7CJZ5_PHAVU, V7CMR9_PHAVU, V7CPR2_PHAVU, V7CQ55_PHAVU, V7CSH3_PHAVU, V7CSJ3_PHAVU, V7CWH8_PHAVU, V7CWP7_PHAVU, V7CZ52_PHAVU -> Mixed, incl. ALOG domain, and Glycoprotein
